Organism: Beta vulgaris
Source: MapMan bin assignment (PLAZA 5.0)

Coupled receptor (1):
EL10Ac2g02406

Heterotrimeric complex (7):
EL10Ac2g02407, EL10Ac2g03650, EL10Ac3g06275, EL10Ac5g11990, EL10Ac6g14831, EL10Ac9g21730, EL10Ac9g21790

Regulator (1):
EL10As2g23223

MapMan bin: Multi-process regulation > G-protein-dependent signalling
Identifier: 27.9
Parent bin: Multi-process regulation
Child terms with annotated genes: Multi-process regulation > G-protein-dependent signalling > G-protein coupled receptor (GPCR) (1); Multi-process regulation > G-protein-dependent signalling > heterotrimeric G-protein complex (7); Multi-process regulation > G-protein-dependent signalling > G-protein signalling regulator (RGS1) (1)
